Nitrogen metabolism in Streptomyces rochei NRRL B 2410
Subsystem of EMBL GEMs Streptomyces rochei NRRL B 2410, a genome-scale metabolic model of Streptomyces rochei NRRL B 2410. It holds 11 reactions and 9 genes.
The model file names no subsystems; reactions are grouped by the subsystem or pathway that their identifiers have in BiGG, VMH, KEGG or MetaCyc, so a group may be only a fragment of its pathway.

reaction | equation | compartment | EC | gene rule | PMID
Agmatine deaminase | Agmatine + H2O → H+ + Ammonium + N-Carbamoylputrescine | cytosol | 3.5.3.12 | - | -
N-carbamoylputrescine amidohydrolase | 2 H+ + 2 H2O + N-Carbamoylputrescine → Bicarbonate + Ammonium + Putrescine | cytosol | - | WP_086875543.1 | -
Allantoinase | Allantoin + H2O → Allantoate + H+ | cytosol | 3.5.2.5 | allB [WP_030978423_1] or WP_086876791.1 | -
Carbamate kinase | ATP + CO2 + Ammonium ⇌ ADP + Carbamoyl phosphate + 2 H+ | cytosol | 2.7.2.2 | WP_086875623.1 | -
GLYCL 2 | CO2 + 5,10-Methylenetetrahydrofolate + NADH + Ammonium → Glycine + NAD+ + 5,6,7,8-Tetrahydrofolate | cytosol | 2.1.2.10 | WP_086878730.1 | -
Carboxylic acid dissociation | CO2 + H2O ⇌ Carbonic acid | cytosol | - | P7W03_RS02475 [WP_019324367_1] or WP_086876046.1 | -
Nitrate reductase (Ubiquinol-8) | Ubiquinol-8 [cytosol] + Nitrate [periplasm] → Ubiquinone-8 [cytosol] + H2O [periplasm] + Nitrite [periplasm] | several | - | - | -
Nitric oxide dioxygenase | NADH + 2 Nitric oxide + 2 O2 → H+ + NAD+ + 2 Nitrate | cytosol | 1.14.12.17 | WP_086878546.1 | -
Ferredoxin-nitrate reductase | 2 H+ + Nitrate + 2 Reduced ferredoxin → H2O + Nitrite + 2 Oxidized ferredoxin | cytosol | 1.7.7.2 | P7W03_RS03730 [WP_030973646_1] | -
Nitric oxide dioxygenase | NADPH + 2 Nitric oxide + 2 O2 → H+ + NADP+ + 2 Nitrate | cytosol | 1.14.12.17 | WP_086878546.1 | -
Ureidoglycolate hydrolase | 2 H+ + H2O + (-)-Ureidoglycolate → CO2 + Glyoxylate + 2 Ammonium | cytosol | 3.5.3.19 | - | -

Genes: allB, WP_086876791.1, WP_086875623.1, WP_086875543.1, WP_086878730.1, P7W03_RS02475, WP_086876046.1, P7W03_RS03730, WP_086878546.1